One subsystem of AGORA2 Longicatena caecimuris DSM 29481, a genome-scale metabolic model of Longicatena caecimuris DSM 29481, version 2.01: 10 reactions and 9 genes.
Reactions are grouped by the subsystem they have in other AGORA2 strains.

- 5-amino-1-(5-phospho-D-ribosyl)imidazole-4-carboxylate + H+ → 5-amino-1-(5-phospho-D-ribosyl)imidazole + CO2 in the cytoplasm. 5aizc decarboxylase (EC 4.1.1.21), encoded by (Longicatena_caecimuris_DSM_29481__.RAST.CDS.786 and unknown gene) or Longicatena_caecimuris_DSM_29481__.RAST.CDS.786.
- Adenosine + H2O + H+ → Inosine + Ammonium in the cytoplasm. Adenosine Deaminase (EC 3.5.4.4), encoded by Longicatena_caecimuris_DSM_29481__.RAST.CDS.1647.
- Inosine + phosphate ⇌ Hypoxanthine + alpha-D-Ribose 1-phosphate in the cytoplasm. Purine-Nucleoside Phosphorylase (Inosine) (EC 2.4.2.1, 2.4.2.15), encoded by Longicatena_caecimuris_DSM_29481__.RAST.CDS.1111 or Longicatena_caecimuris_DSM_29481__.RAST.CDS.2453 or Longicatena_caecimuris_DSM_29481__.RAST.CDS.1546.
- Deoxyinosine + phosphate ⇌ 2-Deoxy-D-ribose 1-phosphate + Hypoxanthine in the cytoplasm. Purine-Nucleoside Phosphorylase (Deoxyinosine) (EC 2.4.2.1, 2.4.2.4), encoded by Longicatena_caecimuris_DSM_29481__.RAST.CDS.1111 or Longicatena_caecimuris_DSM_29481__.RAST.CDS.2453 or Longicatena_caecimuris_DSM_29481__.RAST.CDS.1546.
- 2-deoxyadenosine + phosphate ⇌ 2-Deoxy-D-ribose 1-phosphate + Adenine in the cytoplasm. Purine-Nucleoside Phosphorylase (Deoxyadenosine) (EC 2.4.2.1), encoded by Longicatena_caecimuris_DSM_29481__.RAST.CDS.2453 or Longicatena_caecimuris_DSM_29481__.RAST.CDS.1546 or Longicatena_caecimuris_DSM_29481__.RAST.CDS.1111.
- Deoxyguanosine + phosphate ⇌ 2-Deoxy-D-ribose 1-phosphate + Guanine in the cytoplasm. Purine-Nucleoside Phosphorylase (Deoxyguanosine) (EC 2.4.2.1, 2.4.2.4), encoded by Longicatena_caecimuris_DSM_29481__.RAST.CDS.2453 or Longicatena_caecimuris_DSM_29481__.RAST.CDS.1546 or Longicatena_caecimuris_DSM_29481__.RAST.CDS.1111.
- Guanosine + phosphate ⇌ Guanine + alpha-D-Ribose 1-phosphate in the cytoplasm. Purine-Nucleoside Phosphorylase (Guanosine) (EC 2.4.2.1, 2.4.2.15), encoded by Longicatena_caecimuris_DSM_29481__.RAST.CDS.1111 or Longicatena_caecimuris_DSM_29481__.RAST.CDS.2453 or Longicatena_caecimuris_DSM_29481__.RAST.CDS.1546.
- H2O + IMP → Inosine + phosphate in the cytoplasm. 5-Nucleotidase (IMP) (EC 3.1.3.5, 3.1.3.99), encoded by Longicatena_caecimuris_DSM_29481__.RAST.CDS.184.
- Diphosphate + Xanthosine 5-phosphate ⇌ 5-Phospho-alpha-D-ribose 1-diphosphate + Xanthine in the cytoplasm. Xanthine phosphoribosyltransferase, reversible (EC 2.4.2.22, 2.4.2.8), encoded by Longicatena_caecimuris_DSM_29481__.RAST.CDS.2074 or Longicatena_caecimuris_DSM_29481__.RAST.CDS.2031.
- H2O + NAD+ + Xanthine → H+ + NADH + Urate in the cytoplasm. Xanthine:NAD+ Oxidoreductase (EC 1.17.1.4), encoded by Longicatena_caecimuris_DSM_29481__.RAST.CDS.533 and unknown genes.

Subsystem: Purine catabolism